UNC5D: predicted functional interactions
Reactome functional interaction network. Organism: Homo sapiens.

- UNC5D has a predicted functional interaction (classifier score) with FLRT2 (0.97), FLRT3 (0.89).